Ethylene biosynthesis from methionine

Organism: Leersia perrieri
Source: Plant Reactome R-LPE-1119334; GO: ethylene biosynthetic process (GO:0009693)

Inferred computationally, by protein orthology, from the curated rice pathway; names of forms and residue numbers follow that pathway's proteins.

Part of: Ethylene biosynthesis and signaling

Steps in order:

Step 1: Methionine adenosyltransferase
Equation: L-Met + ATP + H2O → AdoMet + Pi + PPi
Location: cytosol
Catalysed by: S-adenosylmethionine synthetases, methionine adenosyltransferase activity (EC 2.5.1.6)
Where:
  L-Met = L-methionine zwitterion
  AdoMet = S-adenosyl-L-methionine zwitterion
  S-adenosylmethionine synthetases = any of LPERR05G02190, LPERR01G11200, LPERR01G12330
Follows, from another pathway: 5-methyltetrahydropteroyltriglutamate--homocysteine S-methyltransferase (in S-adenosyl-L-methionine cycle)
Next: step 2

Step 2: 1-aminocyclopropane-1-carboxylate synthase
Equation: AdoMet → 5'-methylthioadenosine + 1-aminocyclopropane-1-carboxylate
Location: cytosol
Catalysed by: aminocyclopropane carboxylate synthetase, 1-aminocyclopropane-1-carboxylate synthase activity (EC 4.4.1.14)
Where:
  5'-methylthioadenosine = 5'-S-methyl-5'-thioadenosine
  1-aminocyclopropane-1-carboxylate = 1-aminocyclopropanecarboxylic acid
  aminocyclopropane carboxylate synthetase = any of LPERR04G18410, LPERR01G05650, LPERR05G05270, LPERR05G09250, LPERR03G27350
Next: step 3
Leads on, in another pathway, to: Methylthioadenosine nucleosidase (in Methionine salvage pathway)

Step 3: 1-aminocyclopropane-1-carboxylate oxidase
Equation: 1-aminocyclopropane-1-carboxylate + AscH- + O2 → CO2 + H2O + L-dehydro-ascorbate + ethylene + HCN
Location: cytosol
Catalysed by: Homologues of 1-aminocyclopropane-1-carboxylate oxidase protein (LOC_OS09G27820.1), 1-aminocyclopropane-1-carboxylate oxidase activity (EC 1.14.17.4)
Where:
  AscH- = L-ascorbate
  ethylene = ethene
  HCN = hydrogen cyanide
  Homologues of 1-aminocyclopropane-1-carboxylate oxidase protein (LOC_OS09G27820.1) = any of LPERR09G08840, LPERR09G08850

Members (10): LPERR01G05650, LPERR01G11200, LPERR01G12330, LPERR03G27350, LPERR04G18410, LPERR05G02190, LPERR05G05270, LPERR05G09250, LPERR09G08840, LPERR09G08850